Nitrotoluene degradation - Chryseobacterium indoltheticum
KEGG pathway cil00633
Organism: Chryseobacterium indoltheticum (Prokaryotes > Bacteria > Bacteroidota > Chryseobacterium)
Derived from the reference map by orthology, which does not show that the pathway is active here.
Class: Metabolism > Xenobiotics biodegradation and metabolism

Reactions:
- Trinitrotoluene => 4-Hydroxylamino-2,6-dinitrotoluene. Trinitrotoluene + 2 NADPH + 2 H+ <=> 4-Hydroxylamino-2,6-dinitrotoluene + 2 NADP+ + H2O (R08014, EC 1.-.-.-). Catalysed by N-ethylmaleimide reductase: EG358_13500.
- Trinitrotoluene => 4-Hydroxylamino-2,6-dinitrotoluene. Trinitrotoluene + 2 NADH + 2 H+ <=> 4-Hydroxylamino-2,6-dinitrotoluene + 2 NAD+ + H2O (R08017, EC 1.-.-.-). Catalysed by N-ethylmaleimide reductase: EG358_13500.
- Trinitrotoluene => 2-Hydroxylamino-4,6-dinitrotoluene. Trinitrotoluene + 2 NADH + 2 H+ <=> 2-Hydroxylamino-4,6-dinitrotoluene + 2 NAD+ + H2O (R08042, EC 1.-.-.-). Catalysed by N-ethylmaleimide reductase: EG358_13500.
